MapMan bin: Protein homeostasis > ubiquitin-proteasome system > membrane-associated protein degradation > ER-associated protein degradation (ERAD) > substrate processing > deubiquinating protease (OTU1)
Species: Zostera marina
Database: MapMan bin assignment (PLAZA 5.0)
Identifier: 19.2.4.2.3.3
Parent bin: Protein homeostasis > ubiquitin-proteasome system > membrane-associated protein degradation > ER-associated protein degradation (ERAD) > substrate processing

Genes assigned to this bin (1):
- Zosma05g07910
